# Cell cycle organisation > cell cycle control > regulation > MuvB/DREAM regulatory complexes > E2F-DP dimer

Organism: Petunia axillaris
Source: MapMan bin assignment (PLAZA 5.0)

Cell cycle organisation > cell cycle control > regulation > MuvB/DREAM regulatory complexes > E2F-DP dimer > component E2F (4):
Peaxi162Scf00029g00007, Peaxi162Scf00224g00820, Peaxi162Scf00438g00628, Peaxi162Scf00755g00019

Cell cycle organisation > cell cycle control > regulation > MuvB/DREAM regulatory complexes > E2F-DP dimer > component DPa/b (3):
Peaxi162Scf00165g01726, Peaxi162Scf00165g01727, Peaxi162Scf00003g04919

Identifier: 13.1.2.1.4
Parent bin: Cell cycle organisation > cell cycle control > regulation > MuvB/DREAM regulatory complexes
Child terms with annotated genes: Cell cycle organisation > cell cycle control > regulation > MuvB/DREAM regulatory complexes > E2F-DP dimer > component E2F (4); Cell cycle organisation > cell cycle control > regulation > MuvB/DREAM regulatory complexes > E2F-DP dimer > component DPa/b (3)
